A KEGG organism pathway
Organism: Kangiella profundi (Prokaryotes > Bacteria > other Gammaproteobacteria > Kangiella)
Derived from the reference map by orthology, which does not show that the pathway is active here.

## Reactions
  L-Tyrosine <=> 3-(4-Hydroxyphenyl)pyruvate. L-Tyrosine + 2-Oxoglutarate <=> 3-(4-Hydroxyphenyl)pyruvate + L-Glutamate (R00734, EC 2.6.1.1, 2.6.1.9). Catalysed by aspartate aminotransferase: CW740_04190; histidinol-phosphate aminotransferase: CW740_03925, CW740_04120.

Name of this pathway: Novobiocin biosynthesis - Kangiella profundi
KEGG pathway kpd00401
Class: Metabolism > Biosynthesis of other secondary metabolites
